Organism: Trichophyton tonsurans CBS 112818. Proteins placed by automatic annotation (unreviewed entries).

Member: deoxyhypusine monooxygenase (EC 1.14.99.29). Genes: LIA1 (TESG_05430, F2S389)
  [eIF5A protein]-deoxyhypusine + AH2 + O2 = [eIF5A protein]-hypusine + A + H2O [RHEA:14101]

Pathway: eIF5A hypusination (protein modification) in Trichophyton tonsurans CBS 112818.
